EMBL GEMs Nocardia acidivorans NBRC 108247: Methylglyoxal Metabolism
Organism: Nocardia acidivorans NBRC 108247
4 reactions and 7 genes.
The model file names no subsystems; reactions are grouped by the subsystem or pathway that their identifiers have in BiGG, VMH, KEGG or MetaCyc, so a group may be only a fragment of its pathway.

reaction | equation | compartment | EC | gene rule | PMID
Methylglyoxal synthase | Dihydroxyacetone phosphate → Methylglyoxal + Phosphate | cytosol | 4.2.3.3 | WP_067566041.1 (can also be spontaneous) | -
Aldose reductase (methylglyoxal) | H+ + Methylglyoxal + NADPH → Acetol + NADP+ | cytosol | 1.1.1.- | WP_067563412.1 or WP_067574027.1 or WP_067574971.1 | -
Lactoylglutathione lyase | Reduced glutathione + Methylglyoxal → (R)-S-Lactoylglutathione | cytosol | 4.4.1.5 | WP_084514270.1 | -
Hydroxyacylglutathione hydrolase | H2O + (R)-S-Lactoylglutathione → Reduced glutathione + H+ + D-Lactate | cytosol | 3.1.2.6 | WP_067565247.1 or WP_067569483.1 | -

Genes: WP_067563412.1, WP_067574027.1, WP_067574971.1, WP_067565247.1, WP_067569483.1, WP_084514270.1, WP_067566041.1